Protein homeostasis > proteolysis > cysteine-type peptidase activities > C26-class gamma-glutamyl peptidase
Ceratophyllum demersum, MapMan bin assignment (PLAZA 5.0)

Identifier: 19.4.1.5
Parent bin: Protein homeostasis > proteolysis > cysteine-type peptidase activities

Genes assigned to this bin (6):
- CDE02G4565
- CDE05G1747
- CDE02G0668
- CDE04G0547
- CDE02G0246
- CDE02G0184
